Organism: Planococcus versutus. Proteins placed by automatic annotation (unreviewed entries).

Member: beta-ketoacyl-[acyl-carrier-protein] synthase III (EC 2.3.1.180); branched-chain beta-ketoacyl-[acyl-carrier-protein] synthase (EC 2.3.1.300). Genes: fabH (I858_000215, A0A1B1RX38), fabH (I858_012245, A0A1B1S3J0)
  malonyl-[ACP] + acetyl-CoA + H(+) = 3-oxobutanoyl-[ACP] + CO2 + CoA [RHEA:12080]
  2-methylpropanoyl-CoA + malonyl-[ACP] + H(+) = 4-methyl-3-oxopentanoyl-[ACP] + CO2 + CoA [RHEA:42268]
  3-methylbutanoyl-CoA + malonyl-[ACP] + H(+) = 5-methyl-3-oxohexanoyl-[ACP] + CO2 + CoA [RHEA:42272]
  (2S)-2-methylbutanoyl-CoA + malonyl-[ACP] + H(+) = (4S)-4-methyl-3-oxohexanoyl-[ACP] + CO2 + CoA [RHEA:42276]
Member: 3-oxoacyl-[acyl-carrier-protein] reductase (EC 1.1.1.100). Genes: I858_013225 (A0A1B1S479)
  a (3R)-hydroxyacyl-[ACP] + NADP(+) = a 3-oxoacyl-[ACP] + NADPH + H(+) [RHEA:17397]
Member: beta-ketoacyl-[acyl-carrier-protein] synthase I (EC 2.3.1.41); beta-ketoacyl-[acyl-carrier-protein] synthase II (EC 2.3.1.179). Genes: I858_012250 (A0A1B1S3J2)
  a fatty acyl-[ACP] + malonyl-[ACP] + H(+) = a 3-oxoacyl-[ACP] + holo-[ACP] + CO2 [RHEA:22836]
  (9Z)-hexadecenoyl-[ACP] + malonyl-[ACP] + H(+) = 3-oxo-(11Z)-octadecenoyl-[ACP] + holo-[ACP] + CO2 [RHEA:55040]
Other members. Genes: acpP (I858_013230, A0A1B1S430), I858_015350 (A0A1B1S5A7)

Pathway: fatty acid biosynthesis (lipid metabolism) in Planococcus versutus.
